EMBL GEMs Photobacterium marinum AK15: Reactions with no subsystem
Organism: Photobacterium marinum AK15
20 reactions and 22 genes.

- H+ + Nicotinamide adenine dinucleotide - reduced + Ammonium + Pyruvate => L-Alanine + H2O + Nicotinamide adenine dinucleotide in the cytosol. L-alanine dehydrogenase (EC 1.4.1.1), encoded by WP_007467258.1.
- 0.000215957 10-Formyltetrahydrofolate + 0.497466 L-Alanine + 0.000215957 S-Adenosyl-L-methionine + 0.286451 L-Arginine + 0.233442 L-Asparagine + 0.233442 L-Aspartate + 52.4155 ATP + 0.00504062 Calcium + 0.00504062 Chloride + 0.000557809 Coenzyme A + 9.68419e-05 Co2+ + 0.129292 CTP + 0.000686609 Cu2+ + 0.0886878 L-Cysteine + 0.0253397 DATP + 0.0261638 DCTP + 0.0261638 DGTP + 0.0253397 DTTP + 0.000215957 Flavin adenine dinucleotide oxidized + 0.00650293 Fe2+ + 0.00756142 Fe3+ + 0.254849 L-Glutamine + 0.254849 L-Glutamate + 0.59329 Glycine + 0.208303 GTP + 47.0666 H2O + 0.0917461 L-Histidine + 0.281354 L-Isoleucine + 0.189029 Potassium + 0.436303 L-Leucine + 0.332324 L-Lysine + 0.148832 L-Methionine + 0.00840103 Magnesium + 0.000215957 5,10-Methylenetetrahydrofolate + 0.000669178 Mn2+ + 9.68419e-05 Menaquinol 8 + 0.00177318 Nicotinamide adenine dinucleotide + 0.000432883 Nicotinamide adenine dinucleotide phosphate + 0.179414 L-Phenylalanine + 0.214074 L-Proline + 0.000215957 Pyridoxal 5'-phosphate + 0.000215957 Riboflavin + 0.208977 L-Serine + 0.004201 Sulfate + 0.000215957 5,6,7,8-Tetrahydrofolate + 0.000215957 Thiamine diphosphate + 0.245675 L-Threonine + 0.0550478 L-Tryptophan + 0.133541 L-Tyrosine + 0.0968419 Undecaprenyl-diphospho-N-acetylmuramoyl-(N-acetylglucosamine)-L-ala-D-glu-meso-2,6-diaminopimeloyl-D-ala-D-ala + 0.139553 UTP + 0.409798 L-Valine + 0.000330231 Zinc => 52.2462 ADP + 52.2462 H+ + 52.242 Phosphate + 0.749462 Diphosphate in the cytosol. Biomass reaction, no gene assigned.
- Nicotinamide adenine dinucleotide + 1-Propanol <=> H+ + Nicotinamide adenine dinucleotide - reduced + Propanal in the cytosol. Alcohol dehydrogenase (propanol) (EC 1.1.1.202), encoded by WP_007461144.1.
- Nicotinamide adenine dinucleotide phosphate + Butanol => Butanal + H+ + Nicotinamide adenine dinucleotide phosphate - reduced in the cytosol. Alcohol dehydrogenase (butanol) NADP depnedent (EC 1.1.1, 1.1.1.-, 1.1.1.1), encoded by WP_007462079.1.
- Arsenate + Reduced thioredoxin => Arsenite + H2O + Oxidized thioredoxin in the cytosol. Arsenate reductase (thioredoxin) (EC 1.20.4.4), encoded by WP_083882293.1.
- L-Cysteine + H+ + Nicotinamide adenine dinucleotide phosphate - reduced => L-Alanine + Hydrogen sulfide + Nicotinamide adenine dinucleotide phosphate in the cytosol. Cysteine lyase (nadph), encoded by WP_007461626.1.
- (S)-3-Hydroxydodecanoyl-CoA <=> H2O + Trans Dodec 2 enoyl CoA in the cytosol. 3 hydroxyacyl CoA dehydratase  3 hydroxydodecanoyl CoA, encoded by WP_007465612.1.
- H+ + Nicotinamide adenine dinucleotide phosphate - reduced + Flavodoxin (oxidized) - obsolete => Nicotinamide adenine dinucleotide phosphate + Flavodoxin (reduced) - obsolete in the cytosol. Flavodoxin reductase (NADPH) (EC 1.19.1.1, 1.19.1.), encoded by (WP_007461715.1 and WP_007469362.1) or (WP_007463638.1 and WP_007470777.1) or (WP_007464913.1 and WP_007469362.1).
- Glutaredoxin (oxidized) + 2 Reduced glutathione => Glutaredoxin (reduced) + Oxidized glutathione in the cytosol. Glutaredoxin reductase (EC 1.8.4.2), encoded by WP_007462077.1 or WP_007466939.1 or WP_007469301.1 or WP_007469953.1.
- Oxidized glutathione + 2 H2O <=> 2 Reduced glutathione + Hydrogen peroxide in the extracellular space. Glutathione peroxidase, encoded by WP_007468444.1.
- (S)-2-Acetolactate + H+ + Nicotinamide adenine dinucleotide phosphate - reduced => (R)-2,3-Dihydroxy-3-methylbutanoate + Nicotinamide adenine dinucleotide phosphate in the cytosol. Acetohydroxy acid isomeroreductase (EC 1.1.1.86), encoded by WP_007469650.1.
- 3-Oxohexanoyl-CoA + Coenzyme A => Acetyl-CoA + Butanoyl-CoA in the cytosol. 3-ketoacyl-CoA thiolase (EC 2.3.1.9), encoded by WP_007468246.1 or WP_007468656.1 or WP_036799645.1.
- Acetoacetyl-CoA + Acetyl-CoA + H2O => Coenzyme A + H+ + Hydroxymethylglutaryl CoA in the cytosol. Hydroxymethylglutaryl CoA synthase (ir) (EC 2.3.3.10), no gene assigned.
- 3-Oxooctanoyl-CoA + Coenzyme A => Acetyl-CoA + Hexanoyl-CoA (n-C6:0CoA) in the cytosol. 3-ketoacyl-CoA thiolase (EC 2.3.1.9), encoded by WP_007468246.1 or WP_007468656.1.
- 3-Oxodecanoyl-CoA + Coenzyme A => Acetyl-CoA + Octanoyl-CoA (n-C8:0CoA) in the cytosol. 3-ketoacyl-CoA thiolase (EC 2.3.1.9), encoded by WP_007468246.1 or WP_007468656.1.
- 3-Oxododecanoyl-CoA + Coenzyme A => Acetyl-CoA + Decanoyl-CoA (n-C10:0CoA) in the cytosol. 3-ketoacyl-CoA thiolase (EC 2.3.1.9), encoded by WP_007468246.1 or WP_007468656.1.
- 3-Oxotetradecanoyl-CoA + Coenzyme A => Acetyl-CoA + Dodecanoyl-CoA (n-C12:0CoA) in the cytosol. 3-ketoacyl-CoA thiolase (EC 2.3.1.9), encoded by WP_007468246.1 or WP_007468656.1.
- 3-Oxohexadecanoyl-CoA + Coenzyme A => Acetyl-CoA + Tetradecanoyl-CoA (n-C14:0CoA) in the cytosol. 3-ketoacyl-CoA thiolase (EC 2.3.1.9), encoded by WP_007468246.1 or WP_007468656.1.
- 2 S-Adenosyl-L-methionine + Coproporphyrinogen III + 2 Nicotinamide adenine dinucleotide phosphate - reduced + 2 Ferredoxin (oxidized form 4:2) => 2 CO2 + 2 5'-Deoxyadenosine + 2 H+ + 2 L-Methionine + 2 Nicotinamide adenine dinucleotide phosphate + Protoporphyrinogen IX + 2 Ferredoxin (reduced form 4:2) in the cytosol. Oxygen Independent coproporphyrinogen-III oxidase, encoded by WP_007461116.1.
- H+ + Nicotinamide adenine dinucleotide - reduced + 2 Nicotinamide adenine dinucleotide phosphate + Ferredoxin (reduced form 4:2) => Nicotinamide adenine dinucleotide + 2 Nicotinamide adenine dinucleotide phosphate - reduced + Ferredoxin (oxidized form 4:2) in the cytosol. Ferredoxin : nadp reductase, encoded by WP_007467012.1.